Histidine metabolism - Arachis duranensis
KEGG pathway adu00340
Organism: Arachis duranensis (Eukaryotes > Plants > Eudicots > Pea family)
Derived from the reference map by orthology, which does not show that the pathway is active here.
Only part of this genome's gene assignments is listed here.
Class: Metabolism > Amino acid metabolism

Histidine biosynthesis, PRPP => histidine (module M00026, complete in this genome)
Step 1: 5-Phospho-alpha-D-ribose 1-diphosphate <=> 1-(5-Phospho-D-ribosyl)-ATP. 1-(5-Phospho-D-ribosyl)-ATP + Diphosphate <=> ATP + 5-Phospho-alpha-D-ribose 1-diphosphate (R01071, EC 2.4.2.17). Catalysed by ATP phosphoribosyltransferase: 107482748.
Step 2: 1-(5-Phospho-D-ribosyl)-ATP => Phosphoribosyl-AMP. 1-(5-Phospho-D-ribosyl)-ATP + H2O <=> Phosphoribosyl-AMP + Diphosphate (R04035, EC 3.6.1.31). Catalysed by phosphoribosyl-AMP cyclohydrolase / phosphoribosyl-ATP pyrophosphohydrolase: 107494612.
Step 3: Phosphoribosyl-AMP => 5-(5-Phospho-D-ribosylaminoformimino)-1-(5-phosphoribosyl)-imidazole-4-carboxamide. Phosphoribosyl-AMP + H2O <=> 5-(5-Phospho-D-ribosylaminoformimino)-1-(5-phosphoribosyl)-imidazole-4-carboxamide (R04037, EC 3.5.4.19). Catalysed by phosphoribosyl-AMP cyclohydrolase / phosphoribosyl-ATP pyrophosphohydrolase: 107494612.
Step 4: 5-(5-Phospho-D-ribosylaminoformimino)-1-(5-phosphoribosyl)-imidazole-4-carboxamide <=> N-(5'-Phospho-D-1'-ribulosylformimino)-5-amino-1-(5''-phospho-D-ribosyl)-4-imidazolecarboxamide (R04640, EC 5.3.1.16). Catalysed by phosphoribosylformimino-5-aminoimidazole carboxamide ribotide isomerase: 107473058, 107476201.
Step 5: N-(5'-Phospho-D-1'-ribulosylformimino)-5-amino-1-(5''-phospho-D-ribosyl)-4-imidazolecarboxamide => D-erythro-1-(Imidazol-4-yl)glycerol 3-phosphate. N-(5'-Phospho-D-1'-ribulosylformimino)-5-amino-1-(5''-phospho-D-ribosyl)-4-imidazolecarboxamide + L-Glutamine <=> D-erythro-1-(Imidazol-4-yl)glycerol 3-phosphate + 1-(5'-Phosphoribosyl)-5-amino-4-imidazolecarboxamide + L-Glutamate (R04558, EC 4.3.2.10). Catalysed by imidazole glycerol-phosphate synthase: 107496365.
Step 6: D-erythro-1-(Imidazol-4-yl)glycerol 3-phosphate => 3-(Imidazol-4-yl)-2-oxopropyl phosphate. D-erythro-1-(Imidazol-4-yl)glycerol 3-phosphate <=> 3-(Imidazol-4-yl)-2-oxopropyl phosphate + H2O (R03457, EC 4.2.1.19). Catalysed by imidazoleglycerol-phosphate dehydratase: 107466987, 107473905.
Step 7: 3-(Imidazol-4-yl)-2-oxopropyl phosphate <=> L-Histidinol phosphate. L-Histidinol phosphate + 2-Oxoglutarate <=> 3-(Imidazol-4-yl)-2-oxopropyl phosphate + L-Glutamate (R03243, EC 2.6.1.9). Catalysed by histidinol-phosphate aminotransferase: 107495625.
Step 8: L-Histidinol phosphate => L-Histidinol. L-Histidinol phosphate + H2O <=> L-Histidinol + Orthophosphate (R03013, EC 3.1.3.15). Catalysed by inositol-phosphate phosphatase / L-galactose 1-phosphate phosphatase / histidinol-phosphatase: 107459071, 107459873.
Step 9: L-Histidinol => L-Histidinal. L-Histidinol + NAD+ <=> L-Histidinal + NADH + H+ (R03012, EC 1.1.1.23). Catalysed by histidinol dehydrogenase: 107481683, 107483246.
Step 10: L-Histidinal => L-Histidine. L-Histidinal + H2O + NAD+ <=> L-Histidine + NADH + H+ (R01163, EC 1.1.1.23). Catalysed by histidinol dehydrogenase: 107481683, 107483246.

Further reactions
  L-Glutamate + L-Cysteine => gamma-L-Glutamyl-L-cysteine. ATP + L-Glutamate + L-Cysteine <=> ADP + Orthophosphate + gamma-L-Glutamyl-L-cysteine (R00894, EC 6.3.2.2). Catalysed by glutamate---cysteine ligase: 107479947.
  Imidazole-4-acetaldehyde => Imidazole-4-acetate. Imidazole-4-acetaldehyde + NAD+ + H2O <=> Imidazole-4-acetate + NADH + H+ (R04065, EC 1.2.1.3). Catalysed by aldehyde dehydrogenase (NAD+): 107460296, 107460705, 107461375, 107463230, 107476800, 107478472, 107479501, 107480197, 107481311, 107490801, 107492283; aldehyde dehydrogenase family 7 member A1: 107479115.
  Carnosine => beta-Alanyl-N(pi)-methyl-L-histidine. S-Adenosyl-L-methionine + Carnosine <=> S-Adenosyl-L-homocysteine + beta-Alanyl-N(pi)-methyl-L-histidine (R02144, EC 2.1.1.22). Catalysed by carnosine N-methyltransferase: 107482441.

Modules complete in this genome
  Histidine biosynthesis, PRPP => histidine (M00026)
